L-valine degradation in Parasitella parasitica

Class: Amino-acid degradation. Proteins placed by automatic annotation (unreviewed entries).

Member: 3-hydroxyisobutyrate dehydrogenase (EC 1.1.1.31). Genes: PARPA_10580.1 scaffold 41204 (A0A0B7NN06)
  3-hydroxy-2-methylpropanoate + NAD(+) = 2-methyl-3-oxopropanoate + NADH + H(+) [RHEA:17681]
